# Protein export - Bacillus nitratireducens
KEGG pathway bnt03060
Organism: Bacillus nitratireducens (Prokaryotes > Bacteria > Bacilli > Bacillus)
The steps and any description are KEGG's general ones. This genome's genes are matched to them by orthology.
Class: Genetic Information Processing > Folding, sorting and degradation

Genes:
  secY (GSN03_00710): preprotein translocase subunit SecY [K03076]
  secY (GSN03_12620): preprotein translocase subunit SecY [K03076]
  secE (GSN03_00535): preprotein translocase subunit SecE [K03073]
  secG (GSN03_24375): preprotein translocase subunit SecG [K03075]
  secDF (GSN03_20990): protein translocase subunit SecDF [K12257]
  yajC (GSN03_21015): preprotein translocase subunit YajC [K03210]
  yidC (GSN03_24005): membrane protein insertase YidC [K03217]
  yidC (GSN03_26290): YidC family membrane integrase SpoIIIJ [K03217]
  secA2 (GSN03_04855): accessory Sec system translocase SecA2 [K03070; EC 7.4.2.8]
  secA (GSN03_24655): preprotein translocase subunit SecA [K03070; EC 7.4.2.8]
  GSN03_18155: signal recognition particle protein [K03106; EC 3.6.5.4]
  ffs (GSN03_00120): signal recognition particle sRNA large type [K01983]
  ftsY (GSN03_18165): signal recognition particle-docking protein FtsY [K03110]
  GSN03_01735: TRC40/GET3/ArsA family transport-energizing ATPase [K01551; EC 7.3.2.7, 7.3.-.-]
  tatA (GSN03_10775): twin-arginine translocase TatA/TatE family subunit [K03116]
  tatC (GSN03_10780): twin-arginine translocase subunit TatC [K03118]
  lepB (GSN03_02260): signal peptidase I [K03100; EC 3.4.21.89]
  lepB (GSN03_05845): signal peptidase I [K03100; EC 3.4.21.89]
  lepB (GSN03_14915): signal peptidase I [K03100; EC 3.4.21.89]
  lepB (GSN03_14975): signal peptidase I [K03100; EC 3.4.21.89]
  lepB (GSN03_18125): signal peptidase I [K03100; EC 3.4.21.89]
  lspA (GSN03_18400): lipoprotein signal peptidase LspA [K03101; EC 3.4.23.36]
  GSN03_06485: signal peptidase I [K13280; EC 3.4.21.89]
